MapMan bin: RNA biosynthesis > RNA polymerase II-dependent transcription > transcription co-activation > MEDIATOR complex > middle module > component MED4
Species: Oryza sativa Japonica Group
Database: MapMan bin assignment (MapMan store resource 541)
Identifier: 15.3.4.4.2.1
Parent bin: RNA biosynthesis > RNA polymerase II-dependent transcription > transcription co-activation > MEDIATOR complex > middle module

Genes assigned to this bin (2):
- LOC4347726 (mediator of RNA polymerase II transcription subunit 4)
- LOC_Os11g05150
